# Coenzyme metabolism > prenylquinone biosynthesis > ubiquinone biosynthesis > C-methyltransferase (COQ5)

Organism: Arabidopsis thaliana
Source: MapMan bin assignment (PLAZA 5.0)

Genes assigned to this bin (1):
- AT5G57300 (S-adenosyl-L-methionine-dependent methyltransferases superfamily protein)

Identifier: 7.8.3.3
Parent bin: Coenzyme metabolism > prenylquinone biosynthesis > ubiquinone biosynthesis
